Type IX secretion/gliding motility system in Myroides profundi D25

Genome GCF_000833025.1 (Bacteroidota); 13 of 17 orthologous groups present.

- PorK, Type IX secretion system/gliding motility periplasmic component PorK/GldK, forms PorK-PorN ring (COG6063): MPR_RS16155 (WP_041894325.1, 466 aa)
- PorL, Type IX secretion system/gliding motility motor stator component PorL/GldL (COG6064): MPR_RS16150 (WP_041894323.1, 220 aa)
- PorM, Type IX secretion system/gliding motility motor rotor component PorM/GldM (COG6065): MPR_RS16145 (WP_041894321.1, 520 aa)
- PorN, Type IX secretion system/gliding motility periplasmic component PorN/GldN, forms PorK-PorN ring (COG6066): MPR_RS16140 (WP_041894318.1, 295 aa)
- PorP, Outer membrane porin, includes type IX secretion system component PorP/SprF (COG6067): MPR_RS02755 (WP_041888913.1, 334 aa), MPR_RS09180 (WP_041891845.1, 310 aa), MPR_RS10325 (WP_041892312.1, 310 aa), MPR_RS10415 (WP_041895380.1, 309 aa), MPR_RS10925 (WP_041892553.1, 310 aa), MPR_RS12070 (WP_041895484.1, 310 aa), MPR_RS12110 (WP_041892951.1, 310 aa), MPR_RS12605 (WP_006265791.1, 310 aa), MPR_RS13605 (WP_041893414.1, 310 aa), MPR_RS13620 (WP_041893420.1, 310 aa), MPR_RS13635 (WP_041893427.1, 310 aa)
- PorT, Type IX secretion system outer membrane porin PorT/SprT, contains beta-barrel domain (COG6069): MPR_RS00545 (WP_041888321.1, 264 aa), MPR_RS00555 (WP_041888326.1, 262 aa), MPR_RS00610 (WP_006262525.1, 236 aa), MPR_RS02485 (WP_041888839.1, 235 aa), MPR_RS03130 (WP_041889033.1, 265 aa), MPR_RS08800 (WP_041895312.1, 202 aa), MPR_RS09360 (WP_041895330.1, 269 aa), MPR_RS09980 (WP_041892160.1, 215 aa), MPR_RS09985 (WP_041892162.1, 196 aa), MPR_RS11490 (WP_041892741.1, 473 aa), MPR_RS13130 (WP_041893243.1, 243 aa)
- PorV, Type IX secretion system outer membrane component PorV/LptO (COG6071): MPR_RS14735 (WP_041893818.1, 379 aa)
- PorW, Type IX secretion system component PorW/SprE, contains TPR repeats (COG6072): MPR_RS00430 (WP_041888291.1, 883 aa)
- Plug, Type IX secretion system periplasmic plug component (COG6074): MPR_RS02095 (WP_041888738.1, 416 aa)
- PorX, Response regulator PorX of type IX secretion system, combines REC and PglZ domains (COG6076): MPR_RS07690 (WP_041891068.1, 518 aa)
- SprA, Type IX secretion system outer membrane translocon component Sov/SprA (COG6073): MPR_RS02655 (WP_041888887.1, 2499 aa)
- CTD-A, Type IX system secreted protein, contains C-terminal sorting domain type A (COG6083): MPR_RS05475 (WP_041890032.1, 663 aa), MPR_RS06205 (WP_041890344.1, 1155 aa), MPR_RS06365 (WP_041890413.1, 424 aa), MPR_RS06765 (WP_052472669.1, 508 aa), MPR_RS09110 (WP_041891815.1, 687 aa), MPR_RS09365 (WP_052472692.1, 1445 aa), MPR_RS10440 (WP_041892351.1, 679 aa), MPR_RS17010 (WP_235280470.1, 117 aa)
- CTD-B, Type IX system secreted protein, contains C-terminal sorting domain type B (COG6085): MPR_RS01285 (WP_052472616.1, 415 aa), MPR_RS02750 (WP_235280518.1, 874 aa), MPR_RS09185 (WP_041891847.1, 430 aa), MPR_RS10330 (WP_041892313.1, 423 aa), MPR_RS10930 (WP_041892555.1, 426 aa), MPR_RS11235 (WP_041892653.1, 426 aa), MPR_RS12075 (WP_041892939.1, 422 aa), MPR_RS12115 (WP_041892953.1, 423 aa), MPR_RS12610 (WP_041893124.1, 415 aa), MPR_RS13610 (WP_041893418.1, 426 aa), MPR_RS13625 (WP_041893425.1, 423 aa), MPR_RS13640 (WP_041893431.1, 430 aa)
Not found in this genome: PorQ (COG6068), PorU (COG6070), SprB (COG6075), CTD-C (COG6086)
